D-gluconate degradation in Odontophorus gujanensis

Class: Carbohydrate acid metabolism. Proteins placed by automatic annotation (unreviewed entries).

Member: gluconokinase (EC 2.7.1.12). Genes: Idnk (ODOGUJ_R01408, A0A7K9YSI8)
  D-gluconate + ATP = 6-phospho-D-gluconate + ADP + H(+) [RHEA:19433]
